Organism: Methanoculleus marisnigri JR1. Proteins placed by automatic annotation (unreviewed entries).

Sub-pathway: (R,R)-butane-2,3-diol from pyruvate
Step 2 of 3: acetolactate decarboxylase (EC 4.1.1.5). Genes: Memar_0825 (A3CTQ8)
  (2S)-2-acetolactate + H(+) = (R)-acetoin + CO2 [RHEA:21580]

Pathway: (R,R)-butane-2,3-diol biosynthesis (polyol metabolism) in Methanoculleus marisnigri JR1.
